# Purine metabolism - Prochlorococcus marinus MIT 9303
KEGG pathway pmf00230
Organism: Prochlorococcus marinus MIT 9303 (Prokaryotes > Bacteria > Cyanobacteriota > Prochlorococcus)
Genes are placed on KEGG's reference pathway by orthology. The organism may not use every step.
Class: Metabolism > Nucleotide metabolism

[De novo purine biosynthesis, PRPP + glutamine => IMP (module M00048, complete in this genome)]
1. 5-Phospho-alpha-D-ribose 1-diphosphate + L-Glutamine => 5-Phosphoribosylamine. 5-Phosphoribosylamine + Diphosphate + L-Glutamate <=> L-Glutamine + 5-Phospho-alpha-D-ribose 1-diphosphate + H2O (R01072, EC 2.4.2.14). Catalysed by amidophosphoribosyltransferase: purF (P9303_00031).
2. 5-Phosphoribosylamine => 5'-Phosphoribosylglycinamide. ATP + 5-Phosphoribosylamine + Glycine <=> ADP + Orthophosphate + 5'-Phosphoribosylglycinamide (R04144, EC 6.3.4.13). Catalysed by phosphoribosylamine---glycine ligase: purD (P9303_05461).
3. 5'-Phosphoribosylglycinamide => 5'-Phosphoribosyl-N-formylglycinamide. 10-Formyltetrahydrofolate + 5'-Phosphoribosylglycinamide <=> Tetrahydrofolate + 5'-Phosphoribosyl-N-formylglycinamide (R04325, EC 2.1.2.2). Catalysed by phosphoribosylglycinamide formyltransferase 1: purN (P9303_15111). Alternatively: Formate + ATP + 5'-Phosphoribosylglycinamide <=> ADP + Orthophosphate + 5'-Phosphoribosyl-N-formylglycinamide (R06974, EC 6.3.1.21). Catalysed by phosphoribosylglycinamide formyltransferase 2: purT (P9303_30161).
4. 5'-Phosphoribosyl-N-formylglycinamide => 2-(Formamido)-N1-(5'-phosphoribosyl)acetamidine. ATP + 5'-Phosphoribosyl-N-formylglycinamide + L-Glutamine + H2O <=> ADP + Orthophosphate + 2-(Formamido)-N1-(5'-phosphoribosyl)acetamidine + L-Glutamate (R04463, EC 6.3.5.3). Catalysed by phosphoribosylformylglycinamidine synthase subunit PurS: purS (P9303_17241); phosphoribosylformylglycinamidine synthase subunit PurQ / glutaminase: P9303_17251; phosphoribosylformylglycinamidine synthase subunit PurL: P9303_00021.
5. 2-(Formamido)-N1-(5'-phosphoribosyl)acetamidine => Aminoimidazole ribotide. ATP + 2-(Formamido)-N1-(5'-phosphoribosyl)acetamidine <=> ADP + Orthophosphate + Aminoimidazole ribotide (R04208, EC 6.3.3.1). Catalysed by phosphoribosylformylglycinamidine cyclo-ligase: purM (P9303_22491).
6. Aminoimidazole ribotide => 5-Carboxyamino-1-(5-phospho-D-ribosyl)imidazole. ATP + Aminoimidazole ribotide + HCO3- <=> ADP + Orthophosphate + 5-Carboxyamino-1-(5-phospho-D-ribosyl)imidazole (R07404, EC 6.3.4.18). Catalysed by 5-(carboxyamino)imidazole ribonucleotide synthase: purK (P9303_15551).
7. 5-Carboxyamino-1-(5-phospho-D-ribosyl)imidazole <=> 1-(5-Phospho-D-ribosyl)-5-amino-4-imidazolecarboxylate (R07405, EC 5.4.99.18). Catalysed by 5-(carboxyamino)imidazole ribonucleotide mutase: purE (P9303_27131).
8. 1-(5-Phospho-D-ribosyl)-5-amino-4-imidazolecarboxylate <=> 1-(5'-Phosphoribosyl)-5-amino-4-(N-succinocarboxamide)-imidazole. ATP + 1-(5-Phospho-D-ribosyl)-5-amino-4-imidazolecarboxylate + L-Aspartate <=> ADP + Orthophosphate + 1-(5'-Phosphoribosyl)-5-amino-4-(N-succinocarboxamide)-imidazole (R04591, EC 6.3.2.6). Catalysed by phosphoribosylaminoimidazole-succinocarboxamide synthase: purC (P9303_05481).
9. 1-(5'-Phosphoribosyl)-5-amino-4-(N-succinocarboxamide)-imidazole <=> 1-(5'-Phosphoribosyl)-5-amino-4-imidazolecarboxamide. 1-(5'-Phosphoribosyl)-5-amino-4-(N-succinocarboxamide)-imidazole <=> Fumarate + 1-(5'-Phosphoribosyl)-5-amino-4-imidazolecarboxamide (R04559, EC 4.3.2.2). Catalysed by adenylosuccinate lyase: purB (P9303_04631).
10. 1-(5'-Phosphoribosyl)-5-amino-4-imidazolecarboxamide => 1-(5'-Phosphoribosyl)-5-formamido-4-imidazolecarboxamide. 10-Formyltetrahydrofolate + 1-(5'-Phosphoribosyl)-5-amino-4-imidazolecarboxamide <=> Tetrahydrofolate + 1-(5'-Phosphoribosyl)-5-formamido-4-imidazolecarboxamide (R04560, EC 2.1.2.3). Catalysed by phosphoribosylaminoimidazolecarboxamide formyltransferase / IMP cyclohydrolase: purH (P9303_24851).
11. 1-(5'-Phosphoribosyl)-5-formamido-4-imidazolecarboxamide <=> IMP. IMP + H2O <=> 1-(5'-Phosphoribosyl)-5-formamido-4-imidazolecarboxamide (R01127, EC 3.5.4.10). Catalysed by phosphoribosylaminoimidazolecarboxamide formyltransferase / IMP cyclohydrolase: purH.

[Guanine ribonucleotide biosynthesis, IMP => GDP,GTP (module M00050, complete in this genome)]
1. IMP => Xanthosine 5'-phosphate. IMP + NAD+ + H2O <=> Xanthosine 5'-phosphate + NADH + H+ (R01130, EC 1.1.1.205). Catalysed by IMP dehydrogenase: guaB (P9303_09131).
2. Xanthosine 5'-phosphate => GMP. ATP + Xanthosine 5'-phosphate + Ammonia <=> AMP + Diphosphate + GMP (R01230, EC 6.3.5.2). Catalysed by GMP synthase (glutamine-hydrolysing): P9303_00451, P9303_14111. Alternatively: ATP + Xanthosine 5'-phosphate + L-Glutamine + H2O <=> AMP + Diphosphate + GMP + L-Glutamate (R01231, EC 6.3.5.2). Catalysed by GMP synthase (glutamine-hydrolysing): P9303_00451, P9303_14111.
3. GMP <=> GDP. ATP + GMP <=> ADP + GDP (R00332, EC 2.7.4.8). Catalysed by guanylate kinase: gmk (P9303_06681).
4. GDP <=> GTP. ATP + GDP <=> ADP + GTP (R00330, EC 2.7.4.6). Catalysed by nucleoside-diphosphate kinase: ndk (P9303_28301).

[Adenine ribonucleotide biosynthesis, IMP => ADP,ATP (module M00049, complete in this genome)]
1. IMP => N6-(1,2-Dicarboxyethyl)-AMP. GTP + IMP + L-Aspartate <=> GDP + Orthophosphate + N6-(1,2-Dicarboxyethyl)-AMP (R01135, EC 6.3.4.4). Catalysed by adenylosuccinate synthase: purA (P9303_07421).
2. N6-(1,2-Dicarboxyethyl)-AMP => AMP. N6-(1,2-Dicarboxyethyl)-AMP <=> Fumarate + AMP (R01083, EC 4.3.2.2). Catalysed by adenylosuccinate lyase: purB.
3. AMP <=> ADP. ATP + AMP <=> 2 ADP (R00127, EC 2.7.4.3). Catalysed by adenylate kinase: adk (P9303_23221).
4. ADP <=> ATP. ATP + NDP <=> ADP + Nucleoside triphosphate (R00331, EC 2.7.4.6). Catalysed by nucleoside-diphosphate kinase: ndk.

[Adenine ribonucleotide degradation, AMP => Urate (module M00958, partly present)]
1. AMP => IMP. Reaction R00181. No gene is listed for this step.
2. IMP => Inosine. IMP + H2O <=> Inosine + Orthophosphate (R01126, EC 3.1.3.5). Catalysed by 5'/3'-nucleotidase: surE (P9303_19351).
3. From the substrate of step 1: AMP => Adenosine. AMP + H2O <=> Adenosine + Orthophosphate (R00183, EC 3.1.3.5). Catalysed by 5'/3'-nucleotidase: surE.
4. Adenosine => Inosine. Adenosine + H2O <=> Inosine + Ammonia (R01560, EC 3.5.4.4). Catalysed by purine-nucleoside/S-methyl-5'-thioadenosine phosphorylase / adenosine deaminase: P9303_07731.
5. Inosine <=> Hypoxanthine. Inosine + Orthophosphate <=> Hypoxanthine + alpha-D-Ribose 1-phosphate (R01863, EC 2.4.2.1). Catalysed by purine-nucleoside/S-methyl-5'-thioadenosine phosphorylase / adenosine deaminase: P9303_07731.
6. Hypoxanthine => Xanthine. Reaction R01768 or R01769. No gene is listed for this step.
7. Xanthine => Urate. Reaction R02103 or R02107. No gene is listed for this step.

[Guanine ribonucleotide degradation, GMP => Urate (module M00959, partly present)]
1. GMP => Guanosine. GMP + H2O <=> Guanosine + Orthophosphate (R01227, EC 3.1.3.5). Catalysed by 5'/3'-nucleotidase: surE.
2. Guanosine <=> Guanine. Guanosine + Orthophosphate <=> Guanine + alpha-D-Ribose 1-phosphate (R02147, EC 2.4.2.1). Catalysed by purine-nucleoside/S-methyl-5'-thioadenosine phosphorylase / adenosine deaminase: P9303_07731.
3. Guanine => Xanthine. Reaction R01676. No gene is listed for this step.
4. Xanthine => Urate. Reaction R02103 or R02107. No gene is listed for this step.

[Further reactions]
D-Ribose 5-phosphate => 5-Phospho-alpha-D-ribose 1-diphosphate. ATP + D-Ribose 5-phosphate <=> AMP + 5-Phospho-alpha-D-ribose 1-diphosphate (R01049, EC 2.7.6.1). Catalysed by ribose-phosphate pyrophosphokinase: prsA (P9303_09761).
1-(5'-Phosphoribosyl)-5-amino-4-imidazolecarboxamide <=> 5-Amino-4-imidazolecarboxyamide. 1-(5'-Phosphoribosyl)-5-amino-4-imidazolecarboxamide + Diphosphate <=> 5-Amino-4-imidazolecarboxyamide + 5-Phospho-alpha-D-ribose 1-diphosphate (R04378, EC 2.4.2.7). Catalysed by adenine phosphoribosyltransferase: apt (P9303_13991).
dAMP <=> dADP. ATP + dAMP <=> ADP + dADP (R01547, EC 2.7.4.3). Catalysed by adenylate kinase: adk.
dADP <=> dATP. ATP + dADP <=> ADP + dATP (R01137, EC 2.7.4.6). Catalysed by nucleoside-diphosphate kinase: ndk.
dAMP <=> Deoxyadenosine. dAMP + H2O <=> Deoxyadenosine + Orthophosphate (R02088, EC 3.1.3.5). Catalysed by 5'/3'-nucleotidase: surE.
AMP <=> Adenine. AMP + Diphosphate <=> Adenine + 5-Phospho-alpha-D-ribose 1-diphosphate (R00190, EC 2.4.2.7). Catalysed by adenine phosphoribosyltransferase: apt.
Adenosine <=> Adenine. Adenosine + Orthophosphate <=> Adenine + alpha-D-Ribose 1-phosphate (R01561, EC 2.4.2.1). Catalysed by purine-nucleoside/S-methyl-5'-thioadenosine phosphorylase / adenosine deaminase: P9303_07731.
Xanthosine 5'-phosphate => Xanthosine. Xanthosine 5'-phosphate + H2O <=> Xanthosine + Orthophosphate (R02719, EC 3.1.3.5). Catalysed by 5'/3'-nucleotidase: surE.
Urea => HCO3- + Ammonia. Urea + 2 H2O <=> HCO3- + 2 Ammonia (R13420, EC 3.5.1.5). Catalysed by urease subunit alpha: ureC (P9303_29811); urease subunit beta: ureB (P9303_29801); urease subunit gamma: ureA (P9303_29791).
ADP => P1,P4-Bis(5'-adenosyl)tetraphosphate. ADP + ATP <=> Orthophosphate + P1,P4-Bis(5'-adenosyl)tetraphosphate (R00126, EC 2.7.7.53). Catalysed by sulfate adenylyltransferase (ADP) / ATP adenylyltransferase: apa2 (P9303_14851).
ATP => 3',5'-Cyclic AMP. ATP <=> 3',5'-Cyclic AMP + Diphosphate (R00089, EC 4.6.1.1). Catalysed by adenylate cyclase: P9303_03401, P9303_28331.
3',5'-Cyclic AMP => AMP. 3',5'-Cyclic AMP + H2O <=> AMP (R00191, EC 3.1.4.53). Catalysed by 3',5'-cyclic-AMP phosphodiesterase: icc (P9303_03771).
ATP => dATP. dATP + Thioredoxin disulfide + H2O <=> ATP + Thioredoxin (R02014, EC 1.17.4.2). Catalysed by ribonucleotide reductase, class II: nrdJ (P9303_14171).
dGDP <=> dGTP. ATP + dGDP <=> ADP + dGTP (R01857, EC 2.7.4.6). Catalysed by nucleoside-diphosphate kinase: ndk.
dGTP => dGMP. dGTP + H2O <=> dGMP + Diphosphate (R01855, EC 3.6.1.-). Catalysed by XTP/dITP diphosphohydrolase: P9303_25001.
dGMP <=> Deoxyguanosine. dGMP + H2O <=> Deoxyguanosine + Orthophosphate (R01968, EC 3.1.3.5). Catalysed by 5'/3'-nucleotidase: surE.
dGMP <=> dGDP. ATP + dGMP <=> ADP + dGDP (R02090, EC 2.7.4.8). Catalysed by guanylate kinase: gmk.
N6-Succino-2-amino-2'-deoxyadenylate => dZMP. N6-Succino-2-amino-2'-deoxyadenylate <=> dZMP + Fumarate (R12851, EC 4.3.2.2). Catalysed by adenylosuccinate lyase: purB.
dZMP => dZDP. dZMP + ATP <=> dZDP + ADP (R12852, EC 2.7.4.8). Catalysed by guanylate kinase: gmk.
dZDP => dZTP. dZDP + ATP <=> dZTP + ADP (R12853, EC 2.7.4.6). Catalysed by nucleoside-diphosphate kinase: ndk.
GTP => Guanosine 3'-diphosphate 5'-triphosphate. ATP + GTP <=> AMP + Guanosine 3'-diphosphate 5'-triphosphate (R00429, EC 2.7.6.5). Catalysed by GTP diphosphokinase / guanosine-3',5'-bis(diphosphate) 3'-diphosphatase: spoT (P9303_28061).
Guanosine 3'-diphosphate 5'-triphosphate <=> Guanosine 3',5'-bis(diphosphate). Guanosine 3'-diphosphate 5'-triphosphate + H2O <=> Guanosine 3',5'-bis(diphosphate) + Orthophosphate (R03409, EC 3.6.1.11, 3.6.1.40). Catalysed by exopolyphosphatase / guanosine-5'-triphosphate,3'-diphosphate pyrophosphatase: ppx (P9303_06591).
Guanosine 3',5'-bis(diphosphate) <=> GDP. Guanosine 3',5'-bis(diphosphate) + H2O <=> GDP + Diphosphate (R00336, EC 3.1.7.2). Catalysed by GTP diphosphokinase / guanosine-3',5'-bis(diphosphate) 3'-diphosphatase: spoT.
GTP => 3',5'-Cyclic GMP. GTP <=> 3',5'-Cyclic GMP + Diphosphate (R00434, EC 4.6.1.1). Catalysed by adenylate cyclase: P9303_03401, P9303_28331.
GTP => dGTP. dGTP + Thioredoxin disulfide + H2O <=> GTP + Thioredoxin (R02020, EC 1.17.4.2). Catalysed by ribonucleotide reductase, class II: nrdJ.
IDP <=> ITP. ATP + IDP <=> ADP + ITP (R00722, EC 2.7.4.6). Catalysed by nucleoside-diphosphate kinase: ndk.
ITP => IMP. ITP + H2O <=> IMP + Diphosphate (R00720, EC 3.6.1.66). Catalysed by XTP/dITP diphosphohydrolase: P9303_25001.
ADP-ribose => D-Ribose 5-phosphate. ADP-ribose + H2O <=> AMP + D-Ribose 5-phosphate (R01054, EC 3.6.1.13, 3.6.1.-). Catalysed by ADP-ribose diphosphatase: P9303_25181.
alpha-D-Ribose 1-phosphate <=> D-Ribose 5-phosphate (R01057, EC 5.4.2.2). Catalysed by phosphoglucomutase: pgm (P9303_02691).
XTP => Xanthosine 5'-phosphate. XTP + H2O <=> Xanthosine 5'-phosphate + Diphosphate (R02720, EC 3.6.1.66). Catalysed by XTP/dITP diphosphohydrolase: P9303_25001.
dIDP <=> dITP. ATP + dIDP <=> ADP + dITP (R03530, EC 2.7.4.6). Catalysed by nucleoside-diphosphate kinase: ndk.
dITP => 2'-Deoxyinosine 5'-phosphate. dITP + H2O <=> 2'-Deoxyinosine 5'-phosphate + Diphosphate (R03531, EC 3.6.1.66). Catalysed by XTP/dITP diphosphohydrolase: P9303_25001.
3'-AMP => Adenosine. 3'-AMP + H2O <=> Adenosine + Orthophosphate (R01562, EC 3.1.3.6). Catalysed by 5'/3'-nucleotidase: surE.
Guanosine 3'-phosphate => Guanosine. Guanosine 3'-phosphate + H2O <=> Guanosine + Orthophosphate (R02148, EC 3.1.3.6). Catalysed by 5'/3'-nucleotidase: surE.
Sulfate => Adenylyl sulfate. ATP + Sulfate <=> Diphosphate + Adenylyl sulfate (R00529, EC 2.7.7.4). Catalysed by sulfate adenylyltransferase: met3 (P9303_23841).
Adenylyl sulfate => 3'-Phosphoadenylyl sulfate. ATP + Adenylyl sulfate <=> ADP + 3'-Phosphoadenylyl sulfate (R00509, EC 2.7.1.25). Catalysed by adenylylsulfate kinase: cysC (P9303_27091).
Adenylyl sulfate => P1,P4-Bis(5'-adenosyl)tetraphosphate. Adenylyl sulfate + ATP <=> Sulfate + P1,P4-Bis(5'-adenosyl)tetraphosphate (R01618, EC 2.7.7.53). Catalysed by sulfate adenylyltransferase (ADP) / ATP adenylyltransferase: apa2.

[Modules complete in this genome]
De novo purine biosynthesis, PRPP + glutamine => IMP (M00048)
Adenine ribonucleotide biosynthesis, IMP => ADP,ATP (M00049)
Guanine ribonucleotide biosynthesis, IMP => GDP,GTP (M00050)
PRPP biosynthesis, ribose-5P => PRPP (M00005)
